Glutathione metabolism in Paenibacillus oryzisoli

Class: Sulfur metabolism. Proteins placed by automatic annotation (unreviewed entries).

Member: glutathione gamma-glutamate hydrolase (EC 3.4.19.13); gamma-glutamyltransferase (EC 2.3.2.2). Genes: A8708_16310 (A0A197ZX56)
  glutathione + H2O = L-cysteinylglycine + L-glutamate [RHEA:28807]
  an N-terminal (5-L-glutamyl)-[peptide] + an alpha-amino acid = 5-L-glutamyl amino acid + an N-terminal L-alpha-aminoacyl-[peptide] [RHEA:23904]
  an S-substituted glutathione + H2O = an S-substituted L-cysteinylglycine + L-glutamate [RHEA:59468]
